A KEGG organism pathway
Organism: Emys orbicularis (European pond turtle) (Eukaryotes > Animals > Reptiles > Testudines)
Derived from the reference map by orthology, which does not show that the pathway is active here.
Only part of this genome's gene assignments is listed here.

Reaction sequence 1 (genes listed for only part of it)
Step 1: (GlcNAc)3 (Man)5 (Asn)1 => (GlcNAc)3 (Man)3 (Asn)1. G00013 + 2 H2O <=> G00014 + 2 alpha-D-Mannose (R05984, EC 3.2.1.114). Catalysed by alpha-mannosidase II: MAN2A1 (135880179), MAN2A2 (135884646).
Step 2: (GlcNAc)3 (Man)3 (Asn)1 => (GlcNAc)4 (Man)3 (Asn)1. UDP-N-acetyl-D-glucosamine + G00014 <=> UDP + G00015 (R05985, EC 2.4.1.143). Catalysed by alpha-1,6-mannosyl-glycoprotein beta-1,2-N-acetylglucosaminyltransferase: MGAT2 (135877108).
Step 3: (GlcNAc)4 (Man)3 (Asn)1 => (GlcNAc)5 (Man)3 (Asn)1. UDP-N-acetyl-D-glucosamine + G00015 <=> UDP + G00019 (R05986, EC 2.4.1.144). Catalysed by beta-1,4-mannosyl-glycoprotein beta-1,4-N-acetylglucosaminyltransferase: MGAT3 (135893539).
Step 4: From the product of step 2: (GlcNAc)4 (Man)3 (Asn)1 => (GlcNAc)5 (Man)3 (Asn)1. UDP-N-acetyl-D-glucosamine + G00015 <=> UDP + G00020 (R05987, EC 2.4.1.145). Catalysed by alpha-1,3-mannosylglycoprotein beta-1,4-N-acetylglucosaminyltransferase A/B: MGAT4A (135882080), MGAT4B (135882605).
Step 5: (GlcNAc)5 (Man)3 (Asn)1 => (GlcNAc)6 (Man)3 (Asn)1. UDP-N-acetyl-D-glucosamine + G00020 <=> UDP + G00021 (R05991, EC 2.4.1.155). Catalysed by mannosyl alpha-1,6-glycoprotein beta-1,6-N-acetyl-glucosaminyltransferase, isozyme B: MGAT5B (135888052).
Step 6: (GlcNAc)6 (Man)3 (Asn)1 => (GlcNAc)7 (Man)3 (Asn)1. UDP-N-acetyl-D-glucosamine + G00021 <=> UDP + G00022 (R05992, EC 2.4.1.201). Catalysed by alpha-1,3-mannosylglycoprotein beta-1,4-N-acetylglucosaminyltransferase C: MGAT4C (135895360).
Step 7: From the product of step 2: (GlcNAc)4 (Man)3 (Asn)1 => Core fucose. GDP-L-fucose + G00015 <=> GDP + Core fucose (R05988, EC 2.4.1.68). Catalysed by glycoprotein 6-alpha-L-fucosyltransferase: FUT8 (135877303).
Step 8: Core fucose => (Gal)2 (GlcNAc)4 (LFuc)1 (Man)3 (Asn)1. 2 UDP-D-galactose + Core fucose <=> 2 UDP + G00017 (R05989, EC 2.4.1.38). Catalysed by beta-1,4-galactosyltransferase 1: B4GALT1 (135879995); beta-1,4-galactosyltransferase 2: B4GALT2 (135882452).
Step 9: (Gal)2 (GlcNAc)4 (LFuc)1 (Man)3 (Asn)1 => DS 3. Reaction R05990.

Reaction sequence 2 (genes listed for only part of it)
Step 1: Dolichyl phosphate => N-Acetyl-D-glucosaminyldiphosphodolichol. Reaction R05969.
Step 2: N-Acetyl-D-glucosaminyldiphosphodolichol => N,N'-Chitobiosyldiphosphodolichol. UDP-N-acetyl-D-glucosamine + N-Acetyl-D-glucosaminyldiphosphodolichol <=> UDP + N,N'-Chitobiosyldiphosphodolichol (R05970, EC 2.4.1.141). Catalysed by beta-1,4-N-acetylglucosaminyltransferase: ALG13 (135883689); beta-1,4-N-acetylglucosaminyltransferase: ALG14 (135882778).
Step 3: N,N'-Chitobiosyldiphosphodolichol => (GlcNAc)2 (Man)1 (PP-Dol)1. Reaction R05972.
Step 4: (GlcNAc)2 (Man)1 (PP-Dol)1 => (GlcNAc)2 (Man)2 (PP-Dol)1. GDP-D-mannose + G00003 <=> GDP + G00004 (R05973, EC 2.4.1.132). Catalysed by alpha-1,3/alpha-1,6-mannosyltransferase: ALG2 (135874376).
Step 5: (GlcNAc)2 (Man)2 (PP-Dol)1 => (GlcNAc)2 (Man)3 (PP-Dol)1. GDP-D-mannose + G00004 <=> GDP + G00005 (R06238, EC 2.4.1.257). Catalysed by alpha-1,3/alpha-1,6-mannosyltransferase: ALG2.
Step 6: (GlcNAc)2 (Man)3 (PP-Dol)1 => (GlcNAc)2 (Man)4 (PP-Dol)1. G00005 + GDP-D-mannose <=> G10526 + GDP (R06127, EC 2.4.1.131). Catalysed by alpha-1,2-mannosyltransferase: ALG11 (135884379).
Step 7: (GlcNAc)2 (Man)4 (PP-Dol)1 => (GlcNAc)2 (Man)5 (PP-Dol)1. G10526 + GDP-D-mannose <=> G00006 + GDP (R06128, EC 2.4.1.131). Catalysed by alpha-1,2-mannosyltransferase: ALG11.
Step 8: (GlcNAc)2 (Man)5 (PP-Dol)1 => (GlcNAc)2 (Man)6 (PP-Dol)1. Reaction R06258.
Step 9: (GlcNAc)2 (Man)6 (PP-Dol)1 => (GlcNAc)2 (Man)7 (PP-Dol)1. Dolichyl phosphate D-mannose + G10595 <=> Dolichyl phosphate + G10596 (R06259, EC 2.4.1.259). Catalysed by alpha-1,2-mannosyltransferase: 135889185.
Step 10: (GlcNAc)2 (Man)7 (PP-Dol)1 => (GlcNAc)2 (Man)8 (PP-Dol)1. Dolichyl phosphate D-mannose + G10596 <=> Dolichyl phosphate + G10597 (R06260, EC 2.4.1.260). Catalysed by alpha-1,6-mannosyltransferase: ALG12 (135879425).
Step 11: (GlcNAc)2 (Man)8 (PP-Dol)1 => (GlcNAc)2 (Man)9 (PP-Dol)1. Dolichyl phosphate D-mannose + G10597 <=> Dolichyl phosphate + G00007 (R06261, EC 2.4.1.261). Catalysed by alpha-1,2-mannosyltransferase: 135889185.
Step 12: From the substrate of step 1: Dolichyl phosphate => Dolichyl beta-D-glucosyl phosphate. UDP-glucose + Dolichyl phosphate <=> UDP + Dolichyl beta-D-glucosyl phosphate (R01005, EC 2.4.1.117). Catalysed by dolichyl-phosphate beta-glucosyltransferase: ALG5 (135890946).
Step 13: Dolichyl beta-D-glucosyl phosphate + (GlcNAc)2 (Man)9 (PP-Dol)1 => (Glc)1 (GlcNAc)2 (Man)9 (PP-Dol)1. Dolichyl D-glucosyl phosphate + G00007 <=> Dolichyl phosphate + G10598 (R06262, EC 2.4.1.267). Catalysed by alpha-1,3-glucosyltransferase: ALG6 (135882575).
Step 14: (Glc)1 (GlcNAc)2 (Man)9 (PP-Dol)1 => (Glc)2 (GlcNAc)2 (Man)9 (PP-Dol)1. Dolichyl D-glucosyl phosphate + G10598 <=> Dolichyl phosphate + G10599 (R06263, EC 2.4.1.265). Catalysed by alpha-1,3-glucosyltransferase: ALG8 (135880566).
Step 15: (Glc)2 (GlcNAc)2 (Man)9 (PP-Dol)1 => (Glc)3 (GlcNAc)2 (Man)9 (PP-Dol)1. Dolichyl D-glucosyl phosphate + G10599 <=> Dolichyl phosphate + G00008 (R06264, EC 2.4.1.256). Catalysed by alpha-1,2-glucosyltransferase: ALG10 (135882869).

Further reactions
* (GlcNAc)2 (Man)9 (Asn)1 => (GlcNAc)2 (Man)8 (Asn)1. H2O + G00011 <=> D-Mannose + G10694 (R06722, EC 3.2.1.209). Catalysed by endoplasmic reticulum Man9GlcNAc2 1,2-alpha-mannosidase: MAN1B1 (135891292).
* (GlcNAc)2 (Man)8 (Asn)1 => (GlcNAc)2 (Man)5 (Asn)1. G10694 + 3 H2O <=> G00012 + 3 D-Mannose (R12479, EC 3.2.1.113). Catalysed by mannosyl-oligosaccharide alpha-1,2-mannosidase: MAN1A1 (135875629), MAN1A2 (135882091), MAN1C1 (135893759).
* (Glc)3 (GlcNAc)2 (Man)9 (PP-Dol)1 + Protein asparagine => Dolichyl diphosphate + (Glc)3 (GlcNAc)2 (Man)9 (Asn)1. Protein asparagine + G00008 <=> Dolichyl diphosphate + G00009 (R05976, EC 2.4.99.18). Catalysed by dolichyl-diphosphooligosaccharide---protein glycosyltransferase subunit 4: OST4 (135876581); dolichyl-diphosphooligosaccharide---protein glycosyltransferase: STT3B (135875055), STT3A (135889111); dolichyl-diphosphooligosaccharide---protein glycosyltransferase subunit 1 (ribophorin I): RPN1 (135880828); dolichyl-diphosphooligosaccharide---protein glycosyltransferase subunit 2 (ribophorin II): RPN2 (135886307); dolichyl-diphosphooligosaccharide---protein glycosyltransferase subunit DAD1/OST2: DAD1 (135886965); dolichyl-diphosphooligosaccharide---protein glycosyltransferase subunit DDOST/WBP1: DDOST (135893383); dolichyl-diphosphooligosaccharide---protein glycosyltransferase subunit MAGT1/TUSC3: TUSC3 (135879118), MAGT1 (135883562); oligosaccharyltransferase complex subunit OSTC: OSTC (135878889); transmembrane protein 258: TMEM258 (135877629).
* Dolichol => Dolichyl phosphate. CTP + Dolichol <=> CDP + Dolichyl phosphate (R01018, EC 2.7.1.108). Catalysed by dolichol kinase: DOLK (135891327).
* (GlcNAc)2 (Man)5 (Asn)1 => (GlcNAc)3 (Man)5 (Asn)1. UDP-N-acetyl-D-glucosamine + G00012 <=> UDP + G00013 (R05983, EC 2.4.1.101). Catalysed by alpha-1,3-mannosyl-glycoprotein beta-1,2-N-acetylglucosaminyltransferase: MGAT1 (135888423).
* Dolichyl diphosphate => Dolichyl phosphate. Dolichyl diphosphate + H2O <=> Dolichyl phosphate + Orthophosphate (R01004, EC 3.6.1.43). Catalysed by dolichyldiphosphatase: DOLPP1 (135891205).

Interactions and regulation (reference wiring, genes placed by orthology)
* Key: -> activation, -| inhibition, => induced expression, =| repressed expression, --- binding, -+- dissociation, ..> indirect effect, -/- lost interaction, ... state change.
* MAN1B1 is linked to MAN1A1/MAN1A2/MAN1C1 (relation type not given)
* MAN1A1/MAN1A2/MAN1C1 is linked to MGAT1 (relation type not given)

Other genes on the map
* ST6GAL2 (135891469): beta-galactoside alpha-2,6-sialyltransferase (sialyltransferase 2) [K00779; EC 2.4.3.1]

The pathway described above: N-Glycan biosynthesis - Emys orbicularis (European pond turtle)
KEGG pathway eob00510
Class: Metabolism > Glycan biosynthesis and metabolism

N-glycans or asparagine-linked glycans are major constituents of glycoproteins in eukaryotes. N-glycans are covalently attached to asparagine with the consensus sequence of Asn-X-Ser/Thr by an N-glycosidic bond, GlcNAc b1- Asn. Biosynthesis of N-glycans begins on the cytoplasmic face of the ER membrane with the transferase reaction of UDP-GlcNAc and the lipid-like precursor P-Dol (dolichol phosphate) to generate GlcNAc a1- PP-Dol. After sequential addition of monosaccharides by ALG glycosyltransferases, the N-glycan precursor is attached by the OST (oligosaccharyltransferase) complex to the polypeptide chain that is being synthesized and translocated through the ER membrane. The protein-bound N-glycan precursor is subsequently trimmed, extended, and modified in the ER and Golgi by a complex series of reactions catalyzed by membrane-bound glycosidases and glycosyltransferases. N-glycans thus synthesized are classified into three types: high-mannose type, complex type, and hybrid type. Defects in N-glycan biosynthesis lead to a variety of human diseases known as congenital disorders of glycosylation.

Modules complete in this genome
* N-glycosylation by oligosaccharyltransferase (M00072)
* N-glycan biosynthesis, complex type (M00075)
